methylerythritol phosphate pathway II

Organism: Zea mays B73
Source: MaizeGDB_E2P2_B73 E2P2 pathway table (computationally predicted pathway/genome database)

Reaction steps:
1. H+ + pyruvate + D-glyceraldehyde 3-phosphate => 1-deoxy-D-xylulose 5-phosphate + CO2 (EC 2.2.1.7; DXS-RXN)
   enzyme: 1-deoxy-D-xylulose-5-phosphate synthase, encoded by Zm00001eb287860, Zm00001eb302370, Zm00001eb377300
2. 1-deoxy-D-xylulose 5-phosphate + NADPH + H+ => 2-C-methyl-D-erythritol 4-phosphate + NADP+ (EC 1.1.1.267; DXPREDISOM-RXN)
   enzyme: 1-deoxy-D-xylulose-5-phosphate reductoisomerase, encoded by Zm00001eb126690, Zm00001eb302370, Zm00001eb334370, Zm00001eb334380
3. H+ + 2-C-methyl-D-erythritol 4-phosphate + CTP => 4-(cytidine 5'-diphospho)-2-C-methyl-D-erythritol + diphosphate (EC 2.7.7.60; 2.7.7.60-RXN)
   enzyme: 2-C-methyl-D-erythritol 4-phosphate cytidylyltransferase, encoded by Zm00001eb145390, Zm00001eb365960
4. 4-(cytidine 5'-diphospho)-2-C-methyl-D-erythritol + ATP => H+ + 2-phospho-4-(cytidine 5'-diphospho)-2-C-methyl-D-erythritol + ADP (EC 2.7.1.148; 2.7.1.148-RXN)
   enzyme: 4-(cytidine 5'-diphospho)-2-C-methyl-D-erythritol kinase, encoded by Zm00001eb150630
5. 2-phospho-4-(cytidine 5'-diphospho)-2-C-methyl-D-erythritol => 2-C-methyl-D-erythritol-2,4-cyclodiphosphate + CMP (EC 4.6.1.12; RXN0-302)
   enzyme: 2-C-methyl-D-erythritol 2,4-cyclodiphosphate synthase, encoded by Zm00001eb187250, Zm00001eb250670
6. 2-C-methyl-D-erythritol-2,4-cyclodiphosphate + 2 reduced ferredoxin [iron-sulfur] cluster + H+ => (E)-4-hydroxy-3-methylbut-2-en-1-yl diphosphate + 2 oxidized ferredoxin [iron-sulfur] cluster + H2O (EC 1.17.7.1; RXN0-882)
   enzyme: (E)-4-hydroxy-3-methylbut-2-enyl-diphosphate synthase (ferredoxin), encoded by Zm00001eb246530
7. (E)-4-hydroxy-3-methylbut-2-en-1-yl diphosphate + 2 reduced ferredoxin [iron-sulfur] cluster + 2 H+ => 3-methylbut-3-en-1-yl diphosphate + 2 oxidized ferredoxin [iron-sulfur] cluster + H2O (EC 1.17.7.4; ISPH2-RXN)
   no enzyme is linked to this step in the database
8. 3-methylbut-3-en-1-yl diphosphate <=> prenyl diphosphate (EC 5.3.3.2; IPPISOM-RXN)
   enzyme: isopentenyl-diphosphate Delta-isomerase, encoded by Zm00001eb192570, Zm00001eb288110, Zm00001eb323510, Zm00001eb349410
9. (E)-4-hydroxy-3-methylbut-2-en-1-yl diphosphate + 2 reduced ferredoxin [iron-sulfur] cluster + 2 H+ => prenyl diphosphate + 2 oxidized ferredoxin [iron-sulfur] cluster + H2O (EC 1.17.7.4; RXN0-884)
   enzyme: 4-hydroxy-3-methylbut-2-enyl diphosphate reductase, encoded by Zm00001eb056240
   follows step 6

Genes (17): Zm00001eb287860, Zm00001eb302370, Zm00001eb377300, Zm00001eb126690, Zm00001eb334370, Zm00001eb334380, Zm00001eb145390, Zm00001eb365960, Zm00001eb150630, Zm00001eb187250, Zm00001eb250670, Zm00001eb246530, Zm00001eb192570, Zm00001eb288110, Zm00001eb323510, Zm00001eb349410, lw1

Identifier: PWY-7560
Synonyms: nonmevalonate isopentenyl diphosphate biosynthesis; methylerythritol phosphate degradation; MEP degradation; deoxyxylulose phosphate pathway; DOXP pathway; Rohmer pathway; isopentenyl diphosphate biosynthesis -- mevalonate-independent; nonmevalonate isoprenoid pathway; MEP pathway
Pathway class: Methylerythritol Phosphate Pathways
Linked pathways: pyruvate -> Glycolysis; D-glyceraldehyde 3-phosphate -> Glycolysis; 3-methylbut-3-en-1-yl diphosphate -> geranyl diphosphate biosynthesis -> Polyprenyl Biosynthesis
Evidence in the reference record: computational

Summary (from the reference record of this pathway):
General Background The biosynthesis of isopentenyl diphosphate (IPP) can occur via two distinct routes: the mevalonate pathway I (MVA pathway) and the methylerythritol phosphate pathway I (MEP pathway, this pathway) [PMID 11078528]. In the former, IPP is synthesized from the condensation of three acetyl-CoA molecules; in the MEP pathway IPP is synthesized via the condensation of pyruvate and D-glyceraldehyde 3-phosphate. For many years, the MVA pathway was considered to be the sole source of IPP in all living organisms. However, several inconsistencies led to the discovery of the MEP pathway in bacteria and plants. In plants the MVA pathway is located in the cytosol whilst the MEP pathway is found in plastids. The MEP pathway is present in most eubacteria, unicellular green algae, the chloroplasts of phototrophic organisms and some unicellular eukaryotes related to photosynthetic phyla, such as the Plasmodium parasites [PMID 15473867]. About This Pathway Isopentenyl diphosphate (IPP) and its isomer dimethylallyl diphosphate (DMAPP) are the fundamental units in isoprenoid biosynthesis. Both are produced from D-glyceraldehyde 3-phosphate and pyruvate via this pathway. D-glyceraldehyde-3-phosphate and pyruvate are initially combined to yield 1-deoxy-D-xylulose 5-phosphate (DOXP). DOXP is then rearranged and reduced to generate the pathway's namesake compound, 2-C-methyl-D-erythritol 4-phosphate (MEP). Interestingly, two rather different enzymes, that share no sequence homology, are able to catalyze this reaction - the DXR enzymes, and the DRL (DXR-like) enzymes [PMID 20660776]. In the third reaction MEP is converted into 4-(cytidine 5'-diphospho)-2-C-methyl-D-erythritol, which is subsequently phosphorylated at the 2 position hydroxy group, yielding 2-phospho-4-(cytidine 5'-diphospho)-2-C-methyl-D-erythritol. This product is then converted into 2-C-methyl-D-erythritol-2,4-cyclodiphosphate. Subsequently, it is reduced to generate 1-hydroxy-2-methyl-2-(E)-butenyl 4-diphosphate [PMID 12198182]. This diphosphate compound is converted by a single enzyme into a 5-6:1 ratio of IPP and DMAPP in the final step. In Escherichia coli this ratio is subsequently adjusted to 3:7 by isopentenyl diphosphate isomerase. IPP and DMAPP serve as the basic building blocks of polyisoprenoid biosynthesis. The difference between this pathway variant and the bacterial variant described in methylerythritol phosphate pathway I is the conversion of 1-hydroxy-2-methyl-2-(E)-butenyl 4-diphosphate to 2-C-methyl-D-erythritol-2,4-cyclodiphosphate. In this variant, that enzyme utilizes ferredoxin as the electron donor (EC 1.17.7.1, (E)-4-hydroxy-3-methylbut-2-enyl-diphosphate synthase (ferredoxin)), while in the other variant the enzyme utilizes flavodoxin (EC-1.17.7.b). This pathway, which is not present in humans, is involved in production of phosphate-containing antigens recognized by γ-δ T lymphocytes [PMID 11675382].
